L-lysine degradation via saccharopine pathway in Leptospira noumeaensis

Class: Amino-acid degradation. Proteins placed by automatic annotation (unreviewed entries).

Sub-pathway: glutaryl-CoA from L-lysine
Step 6 of 6: dihydrolipoyllysine-residue succinyltransferase (EC 2.3.1.61). Genes: odhB (EHQ24_02975, A0A4V3JKT8)
  N(6)-[(R)-dihydrolipoyl]-L-lysyl-[protein] + succinyl-CoA = N(6)-[(R)-S(8)-succinyldihydrolipoyl]-L-lysyl-[protein] + CoA [RHEA:15213]
